XMP biosynthesis via de novo pathway in Trinickia dinghuensis

Class: Purine metabolism. Proteins placed by automatic annotation (unreviewed entries).

Sub-pathway: XMP from IMP
Step 1 of 1: IMP dehydrogenase (EC 1.1.1.205). Genes: guaB (DWV00_08005, A0A3D8K292)
  IMP + NAD(+) + H2O = XMP + NADH + H(+) [RHEA:11708]
